Menaquinone biosynthesis in Advenella incenata

Class: Quinol/quinone metabolism. Proteins placed by automatic annotation (unreviewed entries).

Sub-pathway: menaquinol from 1,4-dihydroxy-2-naphthoate
Step 2 of 2: demethylmenaquinone methyltransferase (EC 2.1.1.163); 2-methoxy-6-polyprenyl-1,4-benzoquinol methylase (EC 2.1.1.201). Genes: ubiE (EV681_0745, A0A4Q7VRN4)
  a 2-demethylmenaquinol + S-adenosyl-L-methionine = a menaquinol + S-adenosyl-L-homocysteine + H(+) [RHEA:42640]
  a 2-methoxy-6-(all-trans-polyprenyl)benzene-1,4-diol + S-adenosyl-L-methionine = a 5-methoxy-2-methyl-3-(all-trans-polyprenyl)benzene-1,4-diol + S-adenosyl-L-homocysteine + H(+) [RHEA:28286]
